Pathway: Aminoacyl-tRNA biosynthesis - Chryseobacterium gambrini
KEGG pathway cgam00970
Organism: Chryseobacterium gambrini (Prokaryotes > Bacteria > Bacteroidota > Chryseobacterium)
Projected from a reference pathway through KEGG orthologs, so not all of it need apply to this organism.
Only part of this genome's gene assignments is listed here.
Class: Genetic Information Processing > Translation

## Reactions
* L-Tyrosine => L-Tyrosyl-tRNA(Tyr). ATP + L-Tyrosine + tRNA(Tyr) <=> AMP + Diphosphate + L-Tyrosyl-tRNA(Tyr) (R02918, EC 6.1.1.1). Catalysed by tyrosyl-tRNA synthetase: tyrS (PFY09_08165), tyrS (PFY09_19245).
* L-Alanine => L-Alanyl-tRNA. ATP + L-Alanine + tRNA(Ala) <=> AMP + Diphosphate + L-Alanyl-tRNA (R03038, EC 6.1.1.7). Catalysed by alanyl-tRNA synthetase: alaS (PFY09_19785).
* L-Arginine => L-Arginyl-tRNA(Arg). ATP + L-Arginine + tRNA(Arg) <=> AMP + Diphosphate + L-Arginyl-tRNA(Arg) (R03646, EC 6.1.1.19). Catalysed by arginyl-tRNA synthetase: argS (PFY09_09345).
* L-Asparagine => L-Asparaginyl-tRNA(Asn). ATP + L-Asparagine + tRNA(Asn) <=> AMP + Diphosphate + L-Asparaginyl-tRNA(Asn) (R03648, EC 6.1.1.22). Catalysed by asparaginyl-tRNA synthetase: asnS (PFY09_08045).
* L-Cysteine => L-Cysteinyl-tRNA(Cys). ATP + L-Cysteine + tRNA(Cys) <=> AMP + Diphosphate + L-Cysteinyl-tRNA(Cys) (R03650, EC 6.1.1.16). Catalysed by cysteinyl-tRNA synthetase: cysS (PFY09_15540).
* L-Glutamine => Glutaminyl-tRNA. ATP + L-Glutamine + tRNA(Gln) <=> AMP + Diphosphate + Glutaminyl-tRNA (R03652, EC 6.1.1.18). Catalysed by glutaminyl-tRNA synthetase: PFY09_19395.
* Glycine => Glycyl-tRNA(Gly). ATP + Glycine + tRNA(Gly) <=> AMP + Diphosphate + Glycyl-tRNA(Gly) (R03654, EC 6.1.1.14). Catalysed by glycyl-tRNA synthetase: PFY09_14120.
* L-Histidine => L-Histidyl-tRNA(His). ATP + L-Histidine + tRNA(His) <=> AMP + Diphosphate + L-Histidyl-tRNA(His) (R03655, EC 6.1.1.21). Catalysed by histidyl-tRNA synthetase: hisS (PFY09_03500).
* L-Isoleucine => L-Isoleucyl-tRNA(Ile). ATP + L-Isoleucine + tRNA(Ile) <=> AMP + Diphosphate + L-Isoleucyl-tRNA(Ile) (R03656, EC 6.1.1.5). Catalysed by isoleucyl-tRNA synthetase: ileS (PFY09_11385).
* L-Leucine => L-Leucyl-tRNA. ATP + L-Leucine + tRNA(Leu) <=> AMP + Diphosphate + L-Leucyl-tRNA (R03657, EC 6.1.1.4). Catalysed by leucyl-tRNA synthetase: leuS (PFY09_10460).
* L-Lysine => L-Lysyl-tRNA. ATP + L-Lysine + tRNA(Lys) <=> AMP + Diphosphate + L-Lysyl-tRNA (R03658, EC 6.1.1.6). Catalysed by lysyl-tRNA synthetase, class II: lysS (PFY09_20555).
* L-Methionine => L-Methionyl-tRNA. ATP + L-Methionine + tRNA(Met) <=> AMP + Diphosphate + L-Methionyl-tRNA (R03659, EC 6.1.1.10). Catalysed by methionyl-tRNA synthetase: metG (PFY09_00070).
* L-Methionyl-tRNA + 10-Formyltetrahydrofolate <=> Tetrahydrofolate + N-Formylmethionyl-tRNA (R03940, EC 2.1.2.9). Catalysed by methionyl-tRNA formyltransferase: fmt (PFY09_08715).
* L-Phenylalanine => L-Phenylalanyl-tRNA(Phe). ATP + L-Phenylalanine + tRNA(Phe) <=> AMP + Diphosphate + L-Phenylalanyl-tRNA(Phe) (R03660, EC 6.1.1.20). Catalysed by phenylalanyl-tRNA synthetase beta chain: pheT (PFY09_04670).
* L-Proline => L-Prolyl-tRNA(Pro). ATP + L-Proline + tRNA(Pro) <=> AMP + Diphosphate + L-Prolyl-tRNA(Pro) (R03661, EC 6.1.1.15). Catalysed by prolyl-tRNA synthetase: proS (PFY09_19890).
* L-Serine => L-Seryl-tRNA(Ser). ATP + L-Serine + tRNA(Ser) <=> AMP + Diphosphate + L-Seryl-tRNA(Ser) (R03662, EC 6.1.1.11). Catalysed by seryl-tRNA synthetase: serS (PFY09_11670).
* L-Threonine => L-Threonyl-tRNA(Thr). ATP + L-Threonine + tRNA(Thr) <=> AMP + Diphosphate + L-Threonyl-tRNA(Thr) (R03663, EC 6.1.1.3). Catalysed by threonyl-tRNA synthetase: thrS (PFY09_02305).
* L-Tryptophan => L-Tryptophanyl-tRNA(Trp). ATP + L-Tryptophan + tRNA(Trp) <=> AMP + Diphosphate + L-Tryptophanyl-tRNA(Trp) (R03664, EC 6.1.1.2). Catalysed by tryptophanyl-tRNA synthetase: trpS (PFY09_11420).
* L-Aspartate => L-Aspartyl-tRNA(Asp). tRNA(Asp) + L-Aspartate + ATP <=> L-Aspartyl-tRNA(Asp) + Diphosphate + AMP (R05577, EC 6.1.1.12). Catalysed by aspartyl-tRNA synthetase: aspS (PFY09_10205).
* L-Glutamate => L-Glutamyl-tRNA(Glu). tRNA(Glu) + L-Glutamate + ATP <=> L-Glutamyl-tRNA(Glu) + Diphosphate + AMP (R05578, EC 6.1.1.17). Catalysed by glutamyl-tRNA synthetase: gltX (PFY09_10685).
* L-Serine => L-Seryl-tRNA(Sec). ATP + L-Serine + tRNA(Sec) <=> AMP + Diphosphate + L-Seryl-tRNA(Sec) (R08218, EC 6.1.1.11). Catalysed by seryl-tRNA synthetase: serS.

## Other genes on the map
* PFY09_17445: tRNA-Glu [K14224]
* PFY09_09940: tRNA-Tyr [K14236]
